Gut microbiome atlas model msp_1831: Tryptophan metabolism
Organism: unclassified Lachnospiraceae (metagenomic species pangenome msp_1831)
3 reactions.
The model file names no subsystems; reactions are grouped by the subsystem or pathway that their identifiers have in BiGG, VMH, KEGG or MetaCyc, so a group may be only a fragment of its pathway.

- H2O + NAD + Indoleacetaldehyde => NADH + 2 H+ + Indoleacetate in the cytosol. Indole-3-acetaldehyde:NAD+ oxidoreductase (EC 1.2.1.3), no gene assigned.
- 2 H2O + 3-Indoleacetonitrile <=> NH3 + Indoleacetate in the cytosol. 3-Indoleacetonitrile aminohydrolase (EC 3.5.5.1), no gene assigned.
- H2O + NAD + 5-Hydroxyindoleacetaldehyde => NADH + 2 H+ + 5-Hydroxyindoleacetate in the cytosol. 5-Hydroxyindoleacetaldehyde:NAD+ oxidoreductase (EC 1.2.1.3), no gene assigned.